Base excision repair - Bdellovibrio bacteriovorus Tiberius
KEGG pathway bbat03410
Organism: Bdellovibrio bacteriovorus Tiberius (Prokaryotes > Bacteria > Bdellovibrionota > Bdellovibrio)
The steps and any description are KEGG's general ones. This genome's genes are matched to them by orthology.
Class: Genetic Information Processing > Replication and repair

[Genes]
Bdt_3433: exodeoxyribonuclease III [K01142; EC 3.1.11.2]
exoA (Bdt_3571): exodeoxyribonuclease [K01142; EC 3.1.11.2]
lig (Bdt_0053): DNA ligase [K01972; EC 6.5.1.2]
polA (Bdt_0760): DNA polymerase I [K02335; EC 2.7.7.7]
mutY (Bdt_3351): A/G-specific adenine glycosylase [K03575; EC 3.2.2.31]
Bdt_3406: uracil-DNA glycosylase [K03648; EC 3.2.2.27]
Bdt_3671: putative 3-methyladenine DNA glycosylase [K03652; EC 3.2.2.21]
recJ (Bdt_2185): single-strand DNA-specific exonuclease [K07462; EC 3.1.-.-]
fpg (Bdt_1723): hypothetical protein [K10563; EC 3.2.2.23, 4.2.99.18]
fpg (Bdt_2139): hypothetical protein [K10563; EC 3.2.2.23, 4.2.99.18]
Bdt_0565: endo III-related endonuclease [K10773; EC 3.2.2.-, 4.2.99.18]
Bdt_0249: DNA methylation and regulatory protein Ada [K13529; EC 3.2.2.21]
